ABC transporters - Thiomicrorhabdus sediminis
KEGG pathway thig02010
Organism: Thiomicrorhabdus sediminis (Prokaryotes > Bacteria > other Gammaproteobacteria > Thiomicrorhabdus)
The steps and any description are KEGG's general ones. This genome's genes are matched to them by orthology.
Class: Environmental Information Processing > Membrane transport

## Interactions and regulation (reference wiring, genes placed by orthology)
- Key: -> activation, -| inhibition, => induced expression, =| repressed expression, --- binding, -+- dissociation, ..> indirect effect, -/- lost interaction, ... state change.
- Orthophosphate is linked to the complex of pstB + pstA + FE785_02870 [pstC] + pstS (relation type not given)
- Nitrate/Nitrite/Cyanate is linked to the complex of FE785_06145 [nrtC] + FE785_06150 [nrtB] + FE785_06155 [nrtA] (relation type not given)
- Fe3+ is linked to the complex of FE785_05240 [afuC] + FE785_05245 [afuB] + FE785_00655 [afuA] (relation type not given)
- Molybdate is linked to the complex of modC + modB + modA (relation type not given)
- Lipoprotein is linked to the complex of lolD + FE785_06035 [lolC_E_F] (relation type not given)
- Lipopolysaccharide is linked to the complex of lptB + lptG + lptF (relation type not given)
- Betaine/Choline/L-Proline is linked to the complex of proV + proW + proX (relation type not given)
- Phospholipid is linked to the complex of FE785_02670 [mlaF] + mlaE + FE785_02685 [mlaC] + mlaD + FE785_02690 [mlaB] (relation type not given)
- Zinc cation is linked to the complex of FE785_08285 [znuC] + FE785_08290 [znuB] + FE785_08280 [znuA] (relation type not given)
- Zinc cation/Manganese/Fe2+ is linked to the complex of FE785_03330 [troB] + FE785_03320 [troD] + FE785_03325 [troC] + FE785_03335 [troA] (relation type not given)

## Genes
- FE785_06155: ABC transporter substrate-binding protein [K15576]
- FE785_06150: ABC transporter permease [K15577]
- FE785_06145: ABC transporter ATP-binding protein [K15578; EC 7.3.2.4]
- modA (FE785_09840): molybdate ABC transporter substrate-binding protein [K02020]
- modB (FE785_09835): molybdate ABC transporter permease subunit [K02018]
- modC (FE785_09830): molybdenum ABC transporter ATP-binding protein [K02017; EC 7.3.2.5]
- FE785_00655: Fe(3+) ABC transporter substrate-binding protein [K02012]
- FE785_05245: iron ABC transporter permease [K02011]
- FE785_05240: ABC transporter ATP-binding protein [K02010; EC 7.2.2.7]
- proX (FE785_10680): glycine betaine/L-proline ABC transporter substrate-binding protein ProX [K02002]
- proW (FE785_10675): glycine betaine/L-proline ABC transporter permease ProW [K02001]
- proV (FE785_10670): glycine betaine/L-proline ABC transporter ATP-binding protein ProV [K02000; EC 7.6.2.9]
- FE785_02685: ABC transporter substrate-binding protein [K07323]
- mlaD (FE785_02680): outer membrane lipid asymmetry maintenance protein MlaD [K02067]
- mlaE (FE785_02675): lipid asymmetry maintenance ABC transporter permease subunit MlaE [K02066]
- FE785_02690: STAS domain-containing protein [K07122]
- FE785_02670: ATP-binding cassette domain-containing protein [K02065]
- pstS (FE785_02900): phosphate ABC transporter substrate-binding protein PstS family protein [K02040]
- FE785_02870: ABC transporter permease subunit [K02037]
- pstA (FE785_02875): phosphate ABC transporter permease PstA [K02038]
- pstB (FE785_02880): phosphate ABC transporter ATP-binding protein [K02036; EC 7.3.2.1]
- FE785_08280: hypothetical protein [K09815]
- FE785_08290: hypothetical protein [K09816]
- FE785_08285: ATP-binding cassette domain-containing protein [K09817; EC 7.2.2.20]
- FE785_03335: manganese transporter [K11707]
- FE785_03325: zinc ABC transporter permease [K11708]
- FE785_03320: metal ABC transporter permease [K11709]
- FE785_03330: metal ABC transporter ATP-binding protein [K11710; EC 7.2.2.5]
- FE785_06035: lipoprotein-releasing ABC transporter permease subunit [K09808]
- lolD (FE785_06030): lipoprotein-releasing ABC transporter ATP-binding protein LolD [K09810; EC 7.6.2.-]
- lptF (FE785_02490): LPS export ABC transporter permease LptF [K07091]
- lptG (FE785_02495): LPS export ABC transporter permease LptG [K11720]
- lptB (FE785_02640): LPS export ABC transporter ATP-binding protein [K06861; EC 7.5.2.5]
- msbA (FE785_08730): lipid A export permease/ATP-binding protein MsbA [K11085; EC 7.5.2.6]
- FE785_01135: type I secretion system permease/ATPase [K12541]
- FE785_08880: type I secretion system permease/ATPase [K12541]
